One subsystem of 244447 (GEMsforTrophicLevels), a genome-scale metabolic model of Cynoglossus semilaevis: 47 reactions and 62 genes.

reaction | equation | compartment | EC | gene rule | PMID
HMR_3877 | H2O + SAH -> adenosine + homocysteine | cytosol | 3.3.1.1 | LOC103385880 or ahcyl1 or LOC103380166 or ahcyl2b or ENSCSEG00000011502 or ahcy | 8093102
HMR_3879 | homocysteine + serine -> H2O + L-cystathionine | cytosol | 4.2.1.22 | LOC103389253 | 681363
HMR_3881 | H2O + L-cystathionine -> 2-oxobutyrate + cysteine + H+ + NH3 | cytosol | 4.4.1.1 | cth | 10212249, 629532
HMR_3912 | AKG + cysteine <-> glutamate + mercaptopyruvate | cytosol | 2.6.1.1, 2.6.1.3 | LOC103378881 or got1 or LOC103383201 | 7426616, 7719646
HMR_5391 | 4-methylthio-2-oxobutanoic acid + glutamate -> AKG + methionine | cytosol | 2.6.1.5 | tat | -
HMR_8066 | 3-sulfopyruvate + glutamate <-> AKG + L-cysteate | cytosol | 2.6.1.1, 2.6.1.3 | LOC103378881 or got1 or LOC103383201 | -
HMR_3875 | ATP + H2O + methionine -> Pi + PPi + SAM | cytosol | 2.5.1.6 | mat2aa or mat2b or mat1a or LOC103381618 | 7213623
HMR_3919 | H2O + N-acetylmethionine <-> acetate + methionine | cytosol | 3.5.1.14 | LOC103385797 | 9518469
HMR_5390 | H2O + methionine + O2 -> 4-methylthio-2-oxobutanoic acid + H+ + H2O2 + NH3 | cytosol | 1.4.3.2 | maoa | -
Methionine Transaminase | methionine + pyruvate <-> alanine + 4-Methyl-Thio-Oxo-Butyrate | cytosol | 3.1.1.3 | - | 1770796, 3689352, 7848263, 619045
Methionine Decarboxylase | H+ + 4-Methyl-Thio-Oxo-Butyrate -> CO2 + 3-Methyl-Thio-Propionate | cytosol | 3.1.1.3 | - | 100496, 619045
HMR_3928 | H+ + mercaptopyruvate + sulfite -> H2S2O3 + pyruvate | cytosol | 2.8.1.2 | ENSCSEG00000001320 or LOC112486238 or LOC103393290 | 1953758, 851908
L-Cysteine L-Homocysteine-Lyase (Deaminating) | cysteine + H2O <-> H+ + H2S + NH4+ + pyruvate | cytosol | 4.4.1.1 | cth | 10212249, 629532
HMR_4323 | H+ + H2S + serine -> cysteine + H2O | cytosol | 4.2.1.22 | LOC103389253 | 681363
HMR_3995 | cystine + H+ + NADPH <-> 2 cysteine + NADP+ | cytosol | 1.8.1.9 | txnrd3 or atg9b or txnrd2.2 | 18042542
L-Cysteine:NAD+ Oxidoreductase; | cystine + H+ + NADH <-> 2 cysteine + NAD+ | cytosol | 1.8.1.6 | - | -
HMR_4302 | cysteine + H2O -> 2 H+ + H2S + NH3 + pyruvate | cytosol | 4.4.1.1, 4.4.1.8 | cth | 10212249, 629532
HMR_8682 | cystine + 2 GSH <-> 2 cysteine + GSSG | cytosol | - | - | -
HMR_8685 | 3-mercaptolactate + cysteine + NAD+ -> 3-mercaptolactate-cysteine-disulfide + H+ + NADH | cytosol | - | - | -
Formation of Sulfocysteine | cysteine + H+ + sulfite <-> S-Sulfo-L-Cysteine | cytosol | - | - | 2621485
Formation of Homocystine | 2 GSH + L-Homocystine <-> GSSG + 2 homocysteine | cytosol | - | - | 6808450, 24302617
HMR_3917 | 5-methyl-THF + homocysteine -> H+ + methionine + THF | cytosol | 2.1.1.13 | mtr | 7961628, 9013615
HMR_3920 | H2O + homocysteine-thiolactone <-> H+ + homocysteine | cytosol | 3.1.1.2 | LOC103388494 | 12234471, 11226414
3-Mercaptopyruvate:Cyanide Sulfurtransferase | mercaptopyruvate + sulfite -> pyruvate + thiosulfate | cytosol | 2.8.1.2 | ENSCSEG00000001320 or LOC112486238 or LOC103393290 | -
HMR_6518 | hydrogen-cyanide + mercaptopyruvate -> H+ + pyruvate + thiocyanate | cytosol | 2.8.1.2 | ENSCSEG00000001320 or LOC112486238 or LOC103393290 | -
HMR_6523 | H+ + H2O2 + thiocyanate <-> H2O + hypothiocyanite | cytosol | 1.11.1.7, 1.2.4.4, 1.8.1.4 | pxdn or dld or mpx or bckdha or tmem91 or epx or bckdhb or ENSCSEG00000012719 | -
HMR_6519 | 3-mercaptolactate + NAD+ <-> H+ + mercaptopyruvate + NADH | cytosol | 1.1.1.27 | uevld or LOC103380556 or LOC103383025 | -
HMR_3922 | CoA + H+ + N-acetyl-L-cystathionine <-> acetyl-CoA + L-cystathionine | mitochondria | 2.3.1.1 | nags | 7126172
HMR_5418 | CoA + H+ + N-acetylmethionine <-> acetyl-CoA + methionine | mitochondria | 2.3.1.1 | nags | 12594532, 12459178
HMR_5419 | CoA + H+ + N-acetyl-L-cysteine <-> acetyl-CoA + cysteine | mitochondria | 2.3.1.1 | nags | 8898873, 7126172
HMR_8684 | AKG + cysteine <-> glutamate + mercaptopyruvate | mitochondria | 2.6.1.1 | LOC103378881 | -
HMR_8067 | 3-sulfopyruvate + glutamate <-> AKG + L-cysteate | mitochondria | 2.6.1.1, 2.6.1.3 | LOC103378881 | -
HMR_4072 | DNA + SAM -> DNA-5-methylcytosine + H+ + SAH | cytosol | 2.1.1.37 | ((dnmt3bb.1 or LOC103385436) and dnmt1) or LOC103381119 or LOC103380388 or LOC103385171 or trdmt1 or LOC103385613 | -
HMR_5381 | PAPS + thioredoxin -> 2 H+ + oxidized thioredoxin + PAP + sulfite | cytosol | - | LOC103388121 or LOC103378716 or LOC103382275 or sult2st3 or LOC103388735 or sult3st1 or LOC103385521 | -
HMR_5385 | methylthioribose-1p -> S-methyl-5-thio-D-ribulose-1-phosphate | cytosol | 5.3.1.23 | mri1 | -
HMR_5386 | S-methyl-5-thio-D-ribulose-1-phosphate -> 2,3-diketo-5-methylthiopentyl-1-phosphate + H2O | cytosol | 4.2.1.109 | apip | -
Acireductone Synthase | 2,3-diketo-5-methylthiopentyl-1-phosphate + H2O -> 1,2-dihydroxy-5-(methylthio)pent-1-en-3-one + Pi | cytosol | 3.1.3.77 | enoph1 | 21749716
HMR_5388 | 1,2-dihydroxy-5-(methylthio)pent-1-en-3-one + O2 -> 3-(methylthio)propionic acid + CO + formate + 2 H+ | cytosol | 1.13.11.53 | adi1 | -
Acireductone Dixoygenase 1 | 1,2-dihydroxy-5-(methylthio)pent-1-en-3-one + O2 -> 4-methylthio-2-oxobutanoic acid + formate + 2 H+ | cytosol | 1.13.11.54 | adi1 | 21749716
HMR_6520 | hydrogen-cyanide + thiosulfate <-> H+ + sulfite + thiocyanate | mitochondria | 2.8.1.1 | ENSCSEG00000001320 or LOC112486238 or LOC103393290 | 1953758, 9070219
HMR_4189 | H2O + O2 + sulfite -> H2O2 + sulfate | mitochondria | 1.8.3.1 | suox | 12763039, 16475804, 17459792
HMR_8062 | dehydroalanine + NADPH + PAPS -> L-cysteate + NADP+ + PAP | cytosol | - | LOC103388121 or LOC103378716 or LOC103382275 or sult2st3 or LOC103388735 or sult3st1 or LOC103385521 | -
HMR_8068 | (S)-3-sulfolactate + NAD+ <-> 3-sulfopyruvate + H+ + NADH | cytosol | 1.1.1.37 | LOC103386933 or LOC103383894 or mdh1b | -
HMR_8069 | (S)-3-sulfolactate + NAD+ <-> 3-sulfopyruvate + H+ + NADH | mitochondria | 1.1.1.37 | mdh2 | -
HMR_8641 | DNA + SAM -> DNA-5-methylcytosine + H+ + SAH | nucleus | 2.1.1.37 | ((dnmt3bb.1 or LOC103385436) and dnmt1) or LOC103381119 or LOC103380388 or LOC103385171 or trdmt1 or LOC103385613 | -
HMR_8683 | cystine + H2O -> H+ + NH3 + pyruvate + thiocysteine | cytosol | - | cth | -
Hypotaurine Oxidase, Extracellular | O2 + 2 hypotaurine -> 2 taurine | extracellular | - | - | -

Subsystem: Cysteine and methionine metabolism